FMN biosynthesis in Alcanivorax hongdengensis A-11-3

Class: Cofactor biosynthesis. Proteins placed by automatic annotation (unreviewed entries).

Sub-pathway: FMN from riboflavin (ATP route)
Step 1 of 1: riboflavin kinase (EC 2.7.1.26); FAD synthase (EC 2.7.7.2). Genes: A11A3_08685 (L0WBX4)
  riboflavin + ATP = FMN + ADP + H(+) [RHEA:14357]
  FMN + ATP + H(+) = FAD + diphosphate [RHEA:17237]
